# Xylene degradation - Martelella lutilitoris
KEGG pathway mlut00622
Organism: Martelella lutilitoris (Prokaryotes > Bacteria > Alphaproteobacteria > Martelella)
Derived from the reference map by orthology, which does not show that the pathway is active here.
Class: Metabolism > Xenobiotics biodegradation and metabolism

Reactions:
* 2-Hydroxy-2,4-pentadienoate => 4-Hydroxy-2-oxopentanoate. 2-Hydroxy-2,4-pentadienoate + H2O <=> 4-Hydroxy-2-oxopentanoate (R02601, EC 4.2.1.80). Catalysed by 2-keto-4-pentenoate hydratase: JET14_11055.
* 4-Hydroxy-2-oxopentanoate => Pyruvate + Acetaldehyde. Acetaldehyde + Pyruvate <=> 4-Hydroxy-2-oxopentanoate (R00750, EC 4.1.3.39). Catalysed by 4-hydroxy 2-oxovalerate aldolase: dmpG (JET14_11065).
* Acetaldehyde <=> Acetyl-CoA. Acetaldehyde + CoA + NAD+ <=> Acetyl-CoA + NADH + H+ (R00228, EC 1.2.1.10). Catalysed by acetaldehyde dehydrogenase: JET14_11060.
* 4-Methylcatechol => 2-Hydroxy-5-methyl-cis,cis-muconic semialdehyde. 4-Methylcatechol + Oxygen <=> 2-Hydroxy-5-methyl-cis,cis-muconic semialdehyde (R05295, EC 1.13.11.2). Catalysed by catechol 2,3-dioxygenase: JET14_11040.
* 2-Hydroxy-5-methyl-cis,cis-muconic semialdehyde => 2-Hydroxy-5-methyl-cis,cis-muconate. 2-Hydroxy-5-methyl-cis,cis-muconic semialdehyde + NAD+ + H2O <=> 2-Hydroxy-5-methyl-cis,cis-muconate + NADH + H+ (R05353, EC 1.2.1.85). Catalysed by aminomuconate-semialdehyde/2-hydroxymuconate-6-semialdehyde dehydrogenase: JET14_11050.
* 2-Hydroxy-5-methyl-cis,cis-muconate <=> 2-Oxo-5-methyl-cis-muconate (R05389, EC 5.3.2.6). Catalysed by 4-oxalocrotonate tautomerase: JET14_11075.
* 2-Oxo-5-methyl-cis-muconate => 2-Hydroxy-cis-hex-2,4-dienoate. 2-Oxo-5-methyl-cis-muconate <=> 2-Hydroxy-cis-hex-2,4-dienoate + CO2 (R05374, EC 4.1.1.77). Catalysed by 2-oxo-3-hexenedioate decarboxylase: JET14_11070.
* 2,3-Dihydroxytoluene => 2-Hydroxy-6-keto-2,4-heptadienoate. 2,3-Dihydroxytoluene + Oxygen <=> 2-Hydroxy-6-keto-2,4-heptadienoate (R04089, EC 1.13.11.2). Catalysed by catechol 2,3-dioxygenase: JET14_11040.

Modules complete in this genome:
* Catechol meta-cleavage, catechol => acetyl-CoA / 4-methylcatechol => propanoyl-CoA (M00569)
